Chorismate Biosynthesis (PW410882)

Organism: Grimontia hollisae CIP 101886
Category: Metabolic
Propagated by homology from PW000816

Description
Chorismate is an intermediate in tyrosine, phenylalanine and tryptophan synthesis and a precursor for folic acid, ubiquinone, enterochelin and menaquinone. Three enzymes catalyze the first step in chorismate biosynthesis. Synthesis may be reduced by feedback inhibition of tyrosine, phenylalanine and tryptophan to the enzymes. The biosynthesis of chorismate starts with D-Erythrose-4-phosphate getting transformed into 3-deoxy-D-arabino-heptulosonate-7-phosphate through a phospho-2-dehydro-3-deoxyheptonate aldolase. This is followed by a 3-dehydroquinate synthase converting the 3-deoxy-D-arabino-heptulosonate-7-phosphate into a 3-dehydroquinate which in turn is conveted to 3-dehydroshikimate through a 3-dehydroquinate dehydratase. At this point 3-dehydroshikimate can be turned into Shikimic acid through 2 different reactions involving Quinate/shikimate dehydrogenase and shikimate dehydrogenase 2. Shikimic acid is phosphorylated by Shikimate kinase 2 into shikimate 3-phosphate. Shikimate 3- phophate and a phosphoenolpyruvic acid are then joined through a 3-phosphoshikimate 1-carboxyvinyltransferase to produce a 5-enoylpyruvyl-shikimate 3-phosphate while releasing a phosphate. This in turn produces our final product Chorismate through a chorismate synthase.

Compounds and other labels in the diagram
3-Dehydroquinate; 3-dehydroshikimate; 3-deoxy-D-arabino-heptulosonate-7-phosphate; 5-enolpyruvyl-shikimate 3-phosphate; Chorismate; D-Erythrose 4-phosphate; NADP; NADPH; Phosphate; Phosphoenolpyruvic acid; Protein; Quinate; shikimate 3-phosphate; Shikimic acid

Reactions among these elements
1. 3-deoxy-D-arabino-heptulosonate-7-phosphate => Phosphate + 3-Dehydroquinate; catalyst: 3-dehydroquinate synthase